Organism: Homo sapiens
Evidence: text mining, prediction, high-throughput screens or automatic expansion of pathway diagrams; not curated as such by hand

Text-mined or predicted regulation:
1. Transcription factors without a cited paper, each regulates transcription of [this gene product]: CEBPA, CTCF, ESR1, ETS1, FOXA1, FOXP1, HNF4A, TFAP2C [PAZAR, DoRothEA confidence D]; CLOCK [HOCOMOCO, ReMap, DoRothEA confidence C]; E2F1 [JASPAR, PAZAR, DoRothEA confidence C]; E2F5, ZNF197, ZNF207, ZNF274 [ReMap, DoRothEA confidence D]; MYC [ENCODE-proximal]; SIX5 [ENCODE-proximal, ReMap, DoRothEA confidence D]; ZNF83 [ARACNe-GTEx, ReMap, DoRothEA confidence C]

Target: ZNF331
Identifier: Q9NQX6
Protein name: Zinc finger protein 331